A KEGG organism pathway
Organism: Streptomyces cyanogenus (Prokaryotes > Bacteria > Actinomycetota > Streptomyces)
Projected from a reference pathway through KEGG orthologs, so not all of it need apply to this organism.

## Reactions
- Adipate semialdehyde => Adipate. Adipate semialdehyde + NADP+ + H2O <=> Adipate + NADPH + H+ (R05099, EC 1.2.1.4). Catalysed by NADP-dependent aldehyde dehydrogenase: aldH (S1361_10270).
- 5-Carboxy-2-pentenoyl-CoA => (3S)-3-Hydroxyadipyl-CoA. 5-Carboxy-2-pentenoyl-CoA + H2O <=> (3S)-3-Hydroxyadipyl-CoA (R06942, EC 4.2.1.17). Catalysed by enoyl-CoA hydratase: echA3 (S1361_27010); 3-hydroxyacyl-CoA dehydrogenase / enoyl-CoA hydratase / 3-hydroxybutyryl-CoA epimerase: fadJ2 (S1361_33155).
- (3S)-3-Hydroxyadipyl-CoA => 3-Oxoadipyl-CoA. (3S)-3-Hydroxyadipyl-CoA + NAD+ <=> 3-Oxoadipyl-CoA + NADH + H+ (R06941, EC 1.1.1.35). Catalysed by 3-hydroxyacyl-CoA dehydrogenase / enoyl-CoA hydratase / 3-hydroxybutyryl-CoA epimerase: fadJ2.

The pathway described above: Caprolactam degradation - Streptomyces cyanogenus
KEGG pathway scyg00930
Class: Metabolism > Xenobiotics biodegradation and metabolism
